# Sphingolipid metabolism - Thermotoga maritima MSB8
KEGG pathway tmw00600
Organism: Thermotoga maritima MSB8 (Prokaryotes > Bacteria > Thermotogota > Thermotoga)
Derived from the reference map by orthology, which does not show that the pathway is active here.
Class: Metabolism > Lipid metabolism

## Reactions
  Digalactosylceramide => Galactosylceramide. Digalactosylceramide + H2O <=> Galactosylceramide + D-Galactose (R04019, EC 3.2.1.22). Catalysed by alpha-galactosidase: THMA_1218.
  Lactosylceramide => Glucosylceramide. Lactosylceramide + H2O <=> Glucosylceramide + D-Galactose (R03355, EC 3.2.1.23). Catalysed by beta-galactosidase: THMA_1219.
  alpha-D-Galactosyl-(1->4)-beta-D-galactosyl-(1->4)-beta-D-glucosyl-(1<->1)-ceramide => Lactosylceramide. alpha-D-Galactosyl-(1->4)-beta-D-galactosyl-(1->4)-beta-D-glucosyl-(1<->1)-ceramide + H2O <=> D-Galactose + Lactosylceramide (R03618, EC 3.2.1.22). Catalysed by alpha-galactosidase: THMA_1218.
